Pathway: Aminoacyl-tRNA biosynthesis - Rhizorhabdus dicambivorans
KEGG pathway rdi00970
Organism: Rhizorhabdus dicambivorans (Prokaryotes > Bacteria > Alphaproteobacteria > Rhizorhabdus)
The steps and any description are KEGG's general ones. This genome's genes are matched to them by orthology.
Class: Genetic Information Processing > Translation

## Reactions
- L-Tyrosine => L-Tyrosyl-tRNA(Tyr). ATP + L-Tyrosine + tRNA(Tyr) <=> AMP + Diphosphate + L-Tyrosyl-tRNA(Tyr) (R02918, EC 6.1.1.1). Catalysed by tyrosyl-tRNA synthetase: CMV14_20500.
- L-Alanine => L-Alanyl-tRNA. ATP + L-Alanine + tRNA(Ala) <=> AMP + Diphosphate + L-Alanyl-tRNA (R03038, EC 6.1.1.7). Catalysed by alanyl-tRNA synthetase: CMV14_12475.
- L-Arginine => L-Arginyl-tRNA(Arg). ATP + L-Arginine + tRNA(Arg) <=> AMP + Diphosphate + L-Arginyl-tRNA(Arg) (R03646, EC 6.1.1.19). Catalysed by arginyl-tRNA synthetase: CMV14_21255.
- L-Asparaginyl-tRNA(Asn) => L-Aspartyl-tRNA(Asn). L-Asparaginyl-tRNA(Asn) + L-Glutamate + Orthophosphate + ADP <=> L-Aspartyl-tRNA(Asn) + L-Glutamine + ATP + H2O (R04212, EC 6.3.5.6). Catalysed by aspartyl-tRNA(Asn)/glutamyl-tRNA(Gln) amidotransferase subunit A: CMV14_11975; aspartyl-tRNA(Asn)/glutamyl-tRNA(Gln) amidotransferase subunit B: CMV14_11980; aspartyl-tRNA(Asn)/glutamyl-tRNA(Gln) amidotransferase subunit C: CMV14_11970.
- L-Cysteine => L-Cysteinyl-tRNA(Cys). ATP + L-Cysteine + tRNA(Cys) <=> AMP + Diphosphate + L-Cysteinyl-tRNA(Cys) (R03650, EC 6.1.1.16). Catalysed by cysteinyl-tRNA synthetase: CMV14_14045.
- Glutaminyl-tRNA => L-Glutamyl-tRNA(Gln). Glutaminyl-tRNA + L-Glutamate + Orthophosphate + ADP <=> L-Glutamyl-tRNA(Gln) + L-Glutamine + ATP + H2O (R03905, EC 6.3.5.7). Catalysed by aspartyl-tRNA(Asn)/glutamyl-tRNA(Gln) amidotransferase subunit A: CMV14_11975; aspartyl-tRNA(Asn)/glutamyl-tRNA(Gln) amidotransferase subunit B: CMV14_11980; aspartyl-tRNA(Asn)/glutamyl-tRNA(Gln) amidotransferase subunit C: CMV14_11970.
- Glycine => Glycyl-tRNA(Gly). ATP + Glycine + tRNA(Gly) <=> AMP + Diphosphate + Glycyl-tRNA(Gly) (R03654, EC 6.1.1.14). Catalysed by glycyl-tRNA synthetase alpha chain: CMV14_10910; glycyl-tRNA synthetase beta chain: CMV14_10920.
- L-Histidine => L-Histidyl-tRNA(His). ATP + L-Histidine + tRNA(His) <=> AMP + Diphosphate + L-Histidyl-tRNA(His) (R03655, EC 6.1.1.21). Catalysed by histidyl-tRNA synthetase: CMV14_03435.
- L-Isoleucine => L-Isoleucyl-tRNA(Ile). ATP + L-Isoleucine + tRNA(Ile) <=> AMP + Diphosphate + L-Isoleucyl-tRNA(Ile) (R03656, EC 6.1.1.5). Catalysed by isoleucyl-tRNA synthetase: CMV14_23130.
- L-Leucine => L-Leucyl-tRNA. ATP + L-Leucine + tRNA(Leu) <=> AMP + Diphosphate + L-Leucyl-tRNA (R03657, EC 6.1.1.4). Catalysed by leucyl-tRNA synthetase: CMV14_01845.
- L-Lysine => L-Lysyl-tRNA. ATP + L-Lysine + tRNA(Lys) <=> AMP + Diphosphate + L-Lysyl-tRNA (R03658, EC 6.1.1.6). Catalysed by lysyl-tRNA synthetase, class I: CMV14_21590.
- L-Methionine => L-Methionyl-tRNA. ATP + L-Methionine + tRNA(Met) <=> AMP + Diphosphate + L-Methionyl-tRNA (R03659, EC 6.1.1.10). Catalysed by methionyl-tRNA synthetase: CMV14_13350.
- L-Methionyl-tRNA + 10-Formyltetrahydrofolate <=> Tetrahydrofolate + N-Formylmethionyl-tRNA (R03940, EC 2.1.2.9). Catalysed by methionyl-tRNA formyltransferase: CMV14_06415.
- L-Phenylalanine => L-Phenylalanyl-tRNA(Phe). ATP + L-Phenylalanine + tRNA(Phe) <=> AMP + Diphosphate + L-Phenylalanyl-tRNA(Phe) (R03660, EC 6.1.1.20). Catalysed by phenylalanyl-tRNA synthetase alpha chain: CMV14_23660; phenylalanyl-tRNA synthetase beta chain: CMV14_23655.
- L-Proline => L-Prolyl-tRNA(Pro). ATP + L-Proline + tRNA(Pro) <=> AMP + Diphosphate + L-Prolyl-tRNA(Pro) (R03661, EC 6.1.1.15). Catalysed by prolyl-tRNA synthetase: CMV14_21965.
- L-Serine => L-Seryl-tRNA(Ser). ATP + L-Serine + tRNA(Ser) <=> AMP + Diphosphate + L-Seryl-tRNA(Ser) (R03662, EC 6.1.1.11). Catalysed by seryl-tRNA synthetase: CMV14_14200.
- L-Threonine => L-Threonyl-tRNA(Thr). ATP + L-Threonine + tRNA(Thr) <=> AMP + Diphosphate + L-Threonyl-tRNA(Thr) (R03663, EC 6.1.1.3). Catalysed by threonyl-tRNA synthetase: CMV14_02210.
- L-Tryptophan => L-Tryptophanyl-tRNA(Trp). ATP + L-Tryptophan + tRNA(Trp) <=> AMP + Diphosphate + L-Tryptophanyl-tRNA(Trp) (R03664, EC 6.1.1.2). Catalysed by tryptophanyl-tRNA synthetase: trpS (CMV14_22865).
- L-Valine => L-Valyl-tRNA(Val). ATP + L-Valine + tRNA(Val) <=> AMP + Diphosphate + L-Valyl-tRNA(Val) (R03665, EC 6.1.1.9). Catalysed by valyl-tRNA synthetase: CMV14_14880.
- L-Aspartate => L-Aspartyl-tRNA(Asp). tRNA(Asp) + L-Aspartate + ATP <=> L-Aspartyl-tRNA(Asp) + Diphosphate + AMP (R05577, EC 6.1.1.12). Catalysed by aspartyl-tRNA synthetase: CMV14_11225.
- L-Glutamate => L-Glutamyl-tRNA(Glu). tRNA(Glu) + L-Glutamate + ATP <=> L-Glutamyl-tRNA(Glu) + Diphosphate + AMP (R05578, EC 6.1.1.17). Catalysed by glutamyl-tRNA synthetase: CMV14_00455.
- L-Serine => L-Seryl-tRNA(Sec). ATP + L-Serine + tRNA(Sec) <=> AMP + Diphosphate + L-Seryl-tRNA(Sec) (R08218, EC 6.1.1.11). Catalysed by seryl-tRNA synthetase: CMV14_14200.

## Other genes on the map
- CMV14_00150: tRNA-Ala [K14218]
- CMV14_03475: tRNA-Ala [K14218]
- CMV14_04625: tRNA-Ala [K14218]
- CMV14_21855: tRNA-Ala [K14218]
- CMV14_11775: tRNA-Arg [K14219]
- CMV14_12220: tRNA-Arg [K14219]
- CMV14_13635: tRNA-Arg [K14219]
- CMV14_19095: tRNA-Arg [K14219]
- CMV14_05400: tRNA-Asn [K14220]
- CMV14_04450: tRNA-Asp [K14221]
- CMV14_14905: tRNA-Cys [K14222]
- CMV14_16915: tRNA-Gln [K14223]
- CMV14_17400: tRNA-Gln [K14223]
- CMV14_13845: tRNA-Glu [K14224]
- CMV14_15490: tRNA-Glu [K14224]
- CMV14_18035: tRNA-Glu [K14224]
- CMV14_04150: tRNA-Gly [K14225]
- CMV14_12230: tRNA-Gly [K14225]
- CMV14_22175: tRNA-Gly [K14225]
- CMV14_20965: tRNA-His [K14226]
- CMV14_03470: tRNA-Ile [K14227]
- CMV14_04620: tRNA-Ile [K14227]
- CMV14_00830: tRNA-Leu [K14228]
- CMV14_06160: tRNA-Leu [K14228]
- CMV14_11990: tRNA-Leu [K14228]
- CMV14_15650: tRNA-Leu [K14228]
- CMV14_08970: tRNA-Lys [K14229]
- CMV14_13295: tRNA-Lys [K14229]
- CMV14_03490: tRNA-Met [K14230]
- CMV14_04640: tRNA-Met [K14230]
- CMV14_10695: tRNA-Met [K14230]
- CMV14_20880: tRNA-Met [K14230]
- CMV14_06725: tRNA-Phe [K14231]
- CMV14_03410: tRNA-Pro [K14232]
- CMV14_03420: tRNA-Pro [K14232]
- CMV14_20140: tRNA-Pro [K14232]
- CMV14_03590: tRNA-Ser [K14233]
- CMV14_13380: tRNA-Ser [K14233]
- CMV14_14375: tRNA-Ser [K14233]
- CMV14_21480: tRNA-Ser [K14233]
- CMV14_10340: tRNA-Thr [K14234]
- CMV14_14820: tRNA-Thr [K14234]
- CMV14_15380: tRNA-Thr [K14234]
- CMV14_03305: tRNA-Trp [K14235]
- CMV14_23635: tRNA-Tyr [K14236]
- CMV14_11240: tRNA-Val [K14237]
- CMV14_11675: tRNA-Val [K14237]
- CMV14_18440: tRNA-Val [K14237]
- CMV14_18810: tRNA-Val [K14237]
